# Quorum sensing - Bacillus atrophaeus
KEGG pathway bae02024
Organism: Bacillus atrophaeus (Prokaryotes > Bacteria > Bacilli > Bacillus)
Projected from a reference pathway through KEGG orthologs, so not all of it need apply to this organism.
Class: Cellular Processes > Cellular community - prokaryotes

Quorum sensing (QS) is a regulatory system that allows bacteria to share information about cell density and adjust gene expression accordingly. All QS bacteria produce and release chemical signal molecules called autoinducers (AIs) that increase in concentration as a function of cell density. The most commonly studied AIs belong to one of the following three categories: acylated homoserine lactones, also referred to as AI-1, used by Gram-negative bacteria; peptide signals, used by Gram-positive bacteria; and AI-2, used by both Gram-negative and Gram-positive bacteria. QS can be divided into at least 4 steps: production of AIs by the bacterial cell; release of AIs, either actively or passively, into the surrounding environment; recognition of AIs by specific receptors; and leading to changes in gene regulation once they exceed a threshold concentration. The processes controlled by QS include virulence, competence, conjugation, antibiotic production, motility, sporulation, and biofilm formation.

Interactions and regulation (reference wiring, genes placed by orthology)
  BATR1942_13125 [luxS] is linked to R-THMF (relation type not given).
  BATR1942_13700 [comX] is linked to BATR1942_13695 [comP] via ComX pheromone.
  BATR1942_13695 [comP] activates BATR1942_13690 [comA] by phosphorylation.
  BATR1942_13690 [comA] induces expression of BATR1942_20425 [srfAA], BATR1942_20430 [srfAB], BATR1942_20435 [srfAC] and BATR1942_20440 [srfATE].
  BATR1942_13690 [comA] inhibits BATR1942_16690 [rapF].
  BATR1942_20590 [phrC] is linked to BATR1942_20585 [rapC] and BATR1942_16300 [rapB] via PhrC pentapeptide/PhrF pentapeptide/PhrK pentapeptide.
  BATR1942_16300 [rapB] inhibits BATR1942_16525 [spo0F] by dephosphorylation.
  BATR1942_16525 [spo0F] activates BATR1942_10420 [spo0A] by phosphorylation.
  BATR1942_20585 [rapC] inhibits BATR1942_13690 [comA].
  BATR1942_16695 [phrF] is linked to BATR1942_16690 [rapF] via PhrC pentapeptide/PhrF pentapeptide/PhrK pentapeptide.
  BATR1942_06820 [phrK] is linked to BATR1942_06825 [rapK]/BATR1942_00975 [rapK] via PhrC pentapeptide/PhrF pentapeptide/PhrK pentapeptide.
  BATR1942_06825 [rapK]/BATR1942_00975 [rapK] inhibits BATR1942_13690 [comA].
  BATR1942_03860 [phrA] is linked to BATR1942_03855 [rapA] via PhrC pentapeptide/PhrF pentapeptide/PhrK pentapeptide.
  BATR1942_03855 [rapA] inhibits BATR1942_16525 [spo0F] by dephosphorylation.
  BATR1942_07265 [rapH]/BATR1942_01015 [rapH] inhibits BATR1942_13690 [comA] and BATR1942_15640 [degU].
  BATR1942_07265 [rapH]/BATR1942_01015 [rapH] inhibits BATR1942_16525 [spo0F] by dephosphorylation.
  BATR1942_11730 [spo0B] activates BATR1942_10420 [spo0A] by phosphorylation.

Genes
  BATR1942_13125: S-ribosylhomocysteinase [K07173; EC 4.4.1.21]
  hfq (BATR1942_06480): RNA-binding protein Hfq [K03666]
  BATR1942_09210: anthranilate synthase component I [K01657; EC 4.1.3.27]
  BATR1942_12165: hypothetical protein [K13075; EC 3.1.1.81]
  BATR1942_01360: pectate lyase [K01728; EC 4.2.2.2]
  BATR1942_02745: long-chain-fatty-acid--CoA ligase [K01897; EC 6.2.1.3]
  BATR1942_12040: long-chain-fatty-acid--CoA ligase [K01897; EC 6.2.1.3]
  BATR1942_09520: fused diaminohydroxyphosphoribosylaminopyrimidine deaminase; 5-amino-6-(5-phosphoribosylamino) uracil reductase [K11752; EC 3.5.4.26, 1.1.1.193]
  BATR1942_03350: oligopeptide ABC transporter (binding lipoprotein) [K15580]
  BATR1942_03355: hypothetical protein [K15581]
  BATR1942_03360: oligopeptide ABC transporter permease [K15582]
  BATR1942_03365: oligopeptide ABC transporter ATP-binding protein [K15583]
  BATR1942_03370: oligopeptide ABC transporter ATP-binding protein [K10823]
  BATR1942_03325: AppA [K02035]
  BATR1942_03330: AppB [K02033]
  BATR1942_03335: AppC [K02034]
  BATR1942_03320: oligopeptide ABC transporter ATP-binding protein [K02032]
  BATR1942_04185: putative cell wall oligopeptide ABC transporter (ATP binding protein) [K02032]
  BATR1942_18600: OxaA-like protein precursor [K03217]
  BATR1942_10255: OxaA-like protein precursor [K03217]
  BATR1942_13700: hypothetical protein [K02253]
  BATR1942_13705: isoprenyl-trasferase [K02251]
  BATR1942_13695: ComP [K07680; EC 2.7.13.3]
  BATR1942_13690: two-component response regulator [K07691]
  BATR1942_02860: competence transcription factor (CTF) [K02250]
  BATR1942_20425: surfactin synthetase [K15654]
  BATR1942_20430: surfactin synthetase [K15655]
  BATR1942_20435: surfactin synthetase [K15656]
  BATR1942_20440: surfactin synthetase [K15657]
  BATR1942_20590: hypothetical protein [K06353]
  BATR1942_16695: hypothetical protein [K06355]
  BATR1942_06820: secreted regulator of the activity of phosphatase RapK [K06358]
  BATR1942_03860: secreted inhibitor of the activity of phosphatase RapA [K06352]
  BATR1942_11555: bifunctional preprotein translocase subunit SecD/SecF [K12257]
  secE (BATR1942_19110): preprotein translocase subunit SecE [K03073]
  secG (BATR1942_14780): preprotein translocase subunit SecG [K03075]
  secY (BATR1942_19290): preprotein translocase subunit SecY [K03076]
  yajC (BATR1942_11580): preprotein translocase subunit YajC [K03210]
  BATR1942_15540: preprotein translocase subunit SecA [K03070; EC 7.4.2.8]
  BATR1942_05770: signal recognition particle-docking protein FtsY [K03110]
  BATR1942_05780: signal recognition particle protein [K03106; EC 3.6.5.4]
  BATR1942_20585: response regulator aspartate phosphatase [K06361; EC 3.1.-.-]
  BATR1942_16690: response regulator aspartate phosphatase [K06364; EC 3.1.-.-]
  BATR1942_06825: response regulator aspartate phosphatase [K06369; EC 3.1.-.-]
  BATR1942_00975: RapK [K06369; EC 3.1.-.-]
  BATR1942_07265: aspartate phosphatase response regulator [K06366; EC 3.1.-.-]
  BATR1942_01015: aspartate phosphatase response regulator [K06366; EC 3.1.-.-]
  BATR1942_03855: response regulator aspartate phosphatase [K06359; EC 3.1.-.-]
  BATR1942_16300: response regulator aspartate phosphatase [K06360; EC 3.1.-.-]
  BATR1942_15640: two-component response regulator [K07692]
  BATR1942_16525: two-component response regulator [K02490]
  BATR1942_11730: sporulation initiation phosphotransferase [K06375; EC 2.7.-.-]
  BATR1942_10420: Spo0A [K07699]
